Pathway: Amino sugar and nucleotide sugar metabolism - Bradyrhizobium lupini
KEGG pathway blup00520
Organism: Bradyrhizobium lupini (Prokaryotes > Bacteria > Alphaproteobacteria > Bradyrhizobium)
Projected from a reference pathway through KEGG orthologs, so not all of it need apply to this organism.
Only part of this genome's gene assignments is listed here.
Class: Metabolism > Glycan biosynthesis and metabolism

## UDP-MurNAc biosynthesis, Fru-6P => UDP-MurNAc (module M00995, complete in this genome)
1. D-Fructose 6-phosphate => D-Glucosamine 6-phosphate. L-Glutamine + D-Fructose 6-phosphate <=> L-Glutamate + D-Glucosamine 6-phosphate (R00768, EC 2.6.1.16). Catalysed by glutamine---fructose-6-phosphate transaminase (isomerizing): glmS (AB3L03_11510), glmS (AB3L03_37130).
2. D-Glucosamine 6-phosphate <=> alpha-D-Glucosamine 1-phosphate. alpha-D-Glucosamine 1-phosphate <=> D-Glucosamine 6-phosphate (R02060, EC 5.4.2.10). Catalysed by phosphoglucosamine mutase: glmM (AB3L03_23025).
3. alpha-D-Glucosamine 1-phosphate => N-Acetyl-alpha-D-glucosamine 1-phosphate. Acetyl-CoA + alpha-D-Glucosamine 1-phosphate <=> CoA + N-Acetyl-alpha-D-glucosamine 1-phosphate (R05332, EC 2.3.1.157). Catalysed by bifunctional UDP-N-acetylglucosamine pyrophosphorylase / glucosamine-1-phosphate N-acetyltransferase: glmU (AB3L03_37120).
4. N-Acetyl-alpha-D-glucosamine 1-phosphate => UDP-N-acetyl-alpha-D-glucosamine. UTP + N-Acetyl-alpha-D-glucosamine 1-phosphate <=> Diphosphate + UDP-N-acetyl-alpha-D-glucosamine (R00416, EC 2.7.7.23). Catalysed by bifunctional UDP-N-acetylglucosamine pyrophosphorylase / glucosamine-1-phosphate N-acetyltransferase: glmU.
5. UDP-N-acetyl-alpha-D-glucosamine => UDP-N-acetyl-3-(1-carboxyvinyl)-D-glucosamine. Phosphoenolpyruvate + UDP-N-acetyl-alpha-D-glucosamine <=> UDP-N-acetyl-3-(1-carboxyvinyl)-D-glucosamine + Orthophosphate (R00660, EC 2.5.1.7). Catalysed by UDP-N-acetylglucosamine 1-carboxyvinyltransferase: murA (AB3L03_16680).
6. UDP-N-acetyl-3-(1-carboxyvinyl)-D-glucosamine => UDP-N-acetylmuramate. UDP-N-acetylmuramate + NAD+ <=> UDP-N-acetyl-3-(1-carboxyvinyl)-D-glucosamine + NADH + H+ (R03191, EC 1.3.1.98). Catalysed by UDP-N-acetylmuramate dehydrogenase: murB (AB3L03_26280). Alternatively: UDP-N-acetylmuramate + NADP+ <=> UDP-N-acetyl-3-(1-carboxyvinyl)-D-glucosamine + NADPH + H+ (R03192, EC 1.3.1.98). Catalysed by UDP-N-acetylmuramate dehydrogenase: murB.

## GDP-Man biosynthesis, Fru-6P => GDP-Man (module M01000, complete in this genome)
1. D-Fructose 6-phosphate <=> D-Mannose 6-phosphate. D-Mannose 6-phosphate <=> D-Fructose 6-phosphate (R00772, EC 5.3.1.8). Catalysed by mannose-1-phosphate guanylyltransferase / mannose-6-phosphate isomerase: AB3L03_09760.
2. D-Mannose 6-phosphate <=> D-Mannose 1-phosphate. Reaction R01818.
3. D-Mannose 1-phosphate <=> GDP-mannose. GTP + D-Mannose 1-phosphate <=> Diphosphate + GDP-mannose (R00885, EC 2.7.7.13). Catalysed by mannose-1-phosphate guanylyltransferase / mannose-6-phosphate isomerase: AB3L03_09760.

## Further reactions
- N-Acetylmuramate => N-Acetylmuramic acid alpha-1-phosphate. N-Acetylmuramate + ATP <=> N-Acetylmuramic acid alpha-1-phosphate + ADP (R11024, EC 2.7.1.221). Catalysed by N-acetylmuramate 1-kinase: tsaE (AB3L03_17025).
- alpha-D-Glucose => alpha-D-Glucose 6-phosphate. ATP + alpha-D-Glucose <=> ADP + alpha-D-Glucose 6-phosphate (R01786, EC 2.7.1.2). Catalysed by glucokinase: glk (AB3L03_37385).
- UDP-glucuronate => UDP-D-xylose. UDP-glucuronate <=> UDP-D-xylose + CO2 (R01384, EC 4.1.1.35). Catalysed by UDP-glucuronate decarboxylase: AB3L03_29885.
- UDP-N-acetyl-alpha-D-glucosamine <=> UDP-N-acetyl-D-mannosamine (R00420, EC 5.1.3.14). Catalysed by UDP-N-acetylglucosamine 2-epimerase (non-hydrolysing): wecB (AB3L03_04510).
- N-Acetyl-D-glucosamine => N-Acetyl-alpha-D-glucosamine 1-phosphate. N-Acetyl-D-glucosamine + ATP <=> N-Acetyl-alpha-D-glucosamine 1-phosphate + ADP (R08968, EC 2.7.1.162, 2.7.1.-). Catalysed by N-acetylmuramate 1-kinase: tsaE.
- Chitobiose => N-Acetyl-D-glucosamine. Chitobiose + H2O <=> 2 N-Acetyl-D-glucosamine (R00022, EC 3.2.1.52). Catalysed by beta-N-acetylhexosaminidase: nagZ (AB3L03_36665).
- D-Glucose 1-phosphate <=> ADP-glucose. ATP + D-Glucose 1-phosphate <=> Diphosphate + ADP-glucose (R00948, EC 2.7.7.27). Catalysed by glucose-1-phosphate adenylyltransferase: glgC (AB3L03_27035).
- D-Glucose 1-phosphate <=> CDP-glucose. CTP + D-Glucose 1-phosphate <=> Diphosphate + CDP-glucose (R00956, EC 2.7.7.33). Catalysed by glucose-1-phosphate cytidylyltransferase: rfbF (AB3L03_29995).
- D-Fructose => D-Fructose 6-phosphate. ATP + D-Fructose <=> ADP + D-Fructose 6-phosphate (R00760, EC 2.7.1.4). Catalysed by fructokinase: AB3L03_05600.

## Modules complete in this genome
- UDP-Glc biosynthesis, Glc => UDP-Glc (M00549)
- UDP-GlcNAc biosynthesis, prokaryotes, Fru-6P => UDP-GlcNAc (M00909)
- UDP-MurNAc biosynthesis, Fru-6P => UDP-MurNAc (M00995)
- GDP-Man biosynthesis, Fru-6P => GDP-Man (M01000)
